Organism: Beta vulgaris subsp. vulgaris
Source: MapMan bin assignment (MapMan store resource 534)

Genes assigned to this bin (1):
- bv6_148950_icnt

MapMan bin: Protein homeostasis > ubiquitin-proteasome system > ubiquitin-fold protein deconjugation > SUMO deconjugation > protease (OTS)
Identifier: 19.2.3.2.3
Parent bin: Protein homeostasis > ubiquitin-proteasome system > ubiquitin-fold protein deconjugation > SUMO deconjugation
